Polypeptide chain elongation in Peribacillus muralis

Class: Protein biosynthesis. Proteins placed by automatic annotation (unreviewed entries).

Other members. Genes: efp (ABE28_015010, A0A1B3XR10)
